Organism: Zoogloea ramigera. Proteins placed by automatic annotation (unreviewed entries).

Sub-pathway: D-glycero-alpha-D-manno-heptose 7-phosphate and D-glycero-beta-D-manno-heptose 7-phosphate from sedoheptulose 7-phosphate
Step 1 of 1: D-sedoheptulose-7-phosphate isomerase (EC 5.3.1.28). Genes: gmhA (ZRA01_30760, A0A4Y4D0A4)
  2 D-sedoheptulose 7-phosphate = D-glycero-alpha-D-manno-heptose 7-phosphate + D-glycero-beta-D-manno-heptose 7-phosphate [RHEA:27489]

Pathway: D-glycero-D-manno-heptose 7-phosphate biosynthesis (carbohydrate biosynthesis) in Zoogloea ramigera.
